protein > degradation > ubiquitin > E3 > SCF > RBX
Eucalyptus grandis, MapMan bin assignment (MapMan 3, Phytozome 201)

Identifier: 29.5.11.4.3.4
Parent bin: protein > degradation > ubiquitin > E3 > SCF

Genes assigned to this bin (3):
- EUGRSUZ_C03326
- LOC104436408 (RING-box protein 1a)
- LOC104437993 (RING-box protein 1a)
